# RNA biosynthesis > RNA polymerase II-dependent transcription > transcription elongation > ELONGATOR transcription elongation complex > component ELP4

Organism: Salvia bowleyana
Source: MapMan bin assignment (PLAZA 5.0)

Genes assigned to this bin (2):
- SalBow5G4670
- SalBow5G3116

Identifier: 15.3.5.2.4
Parent bin: RNA biosynthesis > RNA polymerase II-dependent transcription > transcription elongation > ELONGATOR transcription elongation complex
